Urate degradation in Herbihabitans rhizosphaerae

Class: Purine metabolism. Proteins placed by automatic annotation (unreviewed entries).

Sub-pathway: (S)-allantoin from urate
Step 1 of 3: factor independent urate hydroxylase (EC 1.7.3.3). Genes: EV193_10731 (A0A4Q7KKF0)
  urate + O2 + H2O = 5-hydroxyisourate + H2O2 [RHEA:21368]

Not placed at a step:
Other members. Genes: EV193_10726 (A0A4Q7KIV6)
